Arginine biosynthesis - Actinomadura welshii
KEGG pathway aws00220
Organism: Actinomadura welshii (Prokaryotes > Bacteria > Actinomycetota > Actinomadura)
Genes are placed on KEGG's reference pathway by orthology. The organism may not use every step.
Class: Metabolism > Amino acid metabolism

## Ornithine biosynthesis, glutamate => ornithine (module M00028, complete in this genome)
Step 1: L-Glutamate => N-Acetyl-L-glutamate. Acetyl-CoA + L-Glutamate <=> CoA + N-Acetyl-L-glutamate (R00259, EC 2.3.1.1). Catalysed by amino-acid N-acetyltransferase: ACN3XK_59110, ACN3XK_59895; glutamate N-acetyltransferase / amino-acid N-acetyltransferase: argJ (ACN3XK_34230), argJ (ACN3XK_34820).
Step 2: N-Acetyl-L-glutamate => N-Acetyl-L-glutamate 5-phosphate. ATP + N-Acetyl-L-glutamate <=> ADP + N-Acetyl-L-glutamate 5-phosphate (R02649, EC 2.7.2.8). Catalysed by acetylglutamate kinase: argB (ACN3XK_34225), argB (ACN3XK_34815).
Step 3: N-Acetyl-L-glutamate 5-phosphate => N-Acetyl-L-glutamate 5-semialdehyde. N-Acetyl-L-glutamate 5-semialdehyde + Orthophosphate + NADP+ <=> N-Acetyl-L-glutamate 5-phosphate + NADPH + H+ (R03443, EC 1.2.1.38). Catalysed by N-acetyl-gamma-glutamyl-phosphate reductase: argC (ACN3XK_34235), argC (ACN3XK_34825).
Step 4: N-Acetyl-L-glutamate 5-semialdehyde => N-Acetylornithine. N-Acetylornithine + 2-Oxoglutarate <=> N-Acetyl-L-glutamate 5-semialdehyde + L-Glutamate (R02283, EC 2.6.1.11). Catalysed by acetylornithine/N-succinyldiaminopimelate aminotransferase: ACN3XK_34220, ACN3XK_34810.
Step 5: N-Acetylornithine => L-Ornithine. N-Acetylornithine + H2O <=> Acetate + L-Ornithine (R00669, EC 3.5.1.16). Catalysed by acetylornithine deacetylase: ACN3XK_26955, ACN3XK_27080. Alternatively: N-Acetylornithine + L-Glutamate <=> L-Ornithine + N-Acetyl-L-glutamate (R02282, EC 2.3.1.35). Catalysed by glutamate N-acetyltransferase / amino-acid N-acetyltransferase: argJ.

## Ornithine-ammonia cycle (module M00978, complete in this genome)
Step 1: Ammonia => L-Glutamine. ATP + L-Glutamate + Ammonia <=> ADP + Orthophosphate + L-Glutamine (R00253, EC 6.3.1.2). Catalysed by glutamine synthetase: ACN3XK_06395, glnII (ACN3XK_19300), glnII (ACN3XK_21575), ACN3XK_24700, ACN3XK_25105, glnA (ACN3XK_39530), glnA (ACN3XK_41290), ACN3XK_41345, ACN3XK_42895, ACN3XK_69325.
Step 2: L-Glutamine => Carbamoyl phosphate. 2 ATP + L-Glutamine + HCO3- + H2O <=> 2 ADP + Orthophosphate + L-Glutamate + Carbamoyl phosphate (R00575, EC 6.3.5.5). Catalysed by carbamoyl-phosphate synthase large subunit: carB (ACN3XK_39005), carB (ACN3XK_40775); carbamoyl-phosphate synthase small subunit: carA (ACN3XK_39010), carA (ACN3XK_40780).
Step 3: Carbamoyl phosphate => L-Citrulline. Carbamoyl phosphate + L-Ornithine <=> Orthophosphate + L-Citrulline (R01398, EC 2.1.3.3). Catalysed by ornithine carbamoyltransferase: argF (ACN3XK_34215), argF (ACN3XK_34805).
Step 4: L-Citrulline => N-(L-Arginino)succinate. ATP + L-Citrulline + L-Aspartate <=> AMP + Diphosphate + N-(L-Arginino)succinate (R01954, EC 6.3.4.5). Catalysed by argininosuccinate synthase: ACN3XK_34205, ACN3XK_34795.
Step 5: N-(L-Arginino)succinate => L-Arginine. N-(L-Arginino)succinate <=> Fumarate + L-Arginine (R01086, EC 4.3.2.1). Catalysed by argininosuccinate lyase: argH (ACN3XK_34200), argH (ACN3XK_34790).
Step 6: L-Arginine => CO2 + Ammonia. L-Arginine + 2 H2O <=> L-Ornithine + CO2 + 2 Ammonia (R13308, EC 3.5.3.27). Catalysed by arginine dihydrolase: ddaH (ACN3XK_50070), ddaH (ACN3XK_50770).

## Further reactions
- N-Acetyl-L-citrulline => L-Citrulline. N-Acetyl-L-citrulline + H2O <=> Acetate + L-Citrulline (R09107, EC 3.5.1.16). Catalysed by acetylornithine deacetylase: ACN3XK_26955, ACN3XK_27080.
- L-Arginine => L-Ornithine + Urea. L-Arginine + H2O <=> L-Ornithine + Urea (R00551, EC 3.5.3.1). Catalysed by arginase: ACN3XK_12315, ACN3XK_13320, ACN3XK_60730, ACN3XK_60940.
- L-Glutamate <=> Ammonia. L-Glutamate + NAD+ + H2O <=> 2-Oxoglutarate + Ammonia + NADH + H+ (R00243, EC 1.4.1.2). Catalysed by glutamate dehydrogenase: ACN3XK_09795, ACN3XK_10550.
- Ammonia <=> Carbamoyl phosphate. ATP + Ammonia + HCO3- <=> ADP + Carbamoyl phosphate + H2O (R00150, EC 2.7.2.2). Catalysed by carbamate kinase: arcC (ACN3XK_32430), arcC (ACN3XK_33590), ACN3XK_38690, ACN3XK_40445.
- L-Glutamate <=> Ammonia. L-Glutamate + NADP+ + H2O <=> 2-Oxoglutarate + Ammonia + NADPH + H+ (R00248, EC 1.4.1.4). Catalysed by glutamate dehydrogenase (NADP+): gdhA (ACN3XK_60680), gdhA (ACN3XK_60840).
- L-Arginine <=> L-Citrulline. L-Arginine + H2O <=> L-Citrulline + Ammonia (R00552, EC 3.5.3.6). Catalysed by arginine deiminase: ACN3XK_00340, ACN3XK_00935, ACN3XK_32435, ACN3XK_33595.
- L-Glutamine => Ammonia. L-Glutamine + H2O <=> L-Glutamate + Ammonia (R00256, EC 3.5.1.2, 6.3.5.5). Catalysed by carbamoyl-phosphate synthase large subunit: carB; carbamoyl-phosphate synthase small subunit: carA; phosphoribosylformylglycinamidine synthase subunit PurQ / glutaminase: purQ (ACN3XK_03755), purQ (ACN3XK_04015).
- Urea => Ammonia + HCO3-. Urea + 2 H2O <=> HCO3- + 2 Ammonia (R13420, EC 3.5.1.5). Catalysed by urease subunit alpha: ACN3XK_68460, ureC (ACN3XK_70405); urease subunit beta: ACN3XK_68465; urease subunit gamma: ACN3XK_68470, ACN3XK_70420.
- 2-Oxoglutarate => L-Glutamate. L-Alanine + 2-Oxoglutarate <=> Pyruvate + L-Glutamate (R00258, EC 2.6.1.2). Catalysed by alanine-synthesizing transaminase: ACN3XK_17850, ACN3XK_18495.
- 2-Oxoglutarate => L-Glutamate. L-Aspartate + 2-Oxoglutarate <=> Oxaloacetate + L-Glutamate (R00355, EC 2.6.1.1). Catalysed by aspartate aminotransferase: ACN3XK_27570, ACN3XK_27975, ACN3XK_57725, ACN3XK_58345.

## Modules complete in this genome
- Ornithine biosynthesis, glutamate => ornithine (M00028)
- Arginine biosynthesis, ornithine => arginine (M00844)
- Ornithine-ammonia cycle (M00978)
